Organism: Halomonas caseinilytica. Proteins placed by automatic annotation (unreviewed entries).

Sub-pathway: heme O from protoheme
Step 1 of 1: heme o synthase (EC 2.5.1.141). Genes: cyoE (SAMN05192556_101205, A0A1M6MY96), cyoE (SAMN05192556_101582, A0A1M6P0M8)
  heme b + (2E,6E)-farnesyl diphosphate + H2O = Fe(II)-heme o + diphosphate [RHEA:28070]

Pathway: heme O biosynthesis (porphyrin-containing compound metabolism) in Halomonas caseinilytica.
